# Nit2
Organism: Mus musculus (translated from human by orthology)
Evidence: text mining, prediction, high-throughput screens or automatic expansion of pathway diagrams; not curated as such by hand
Identifier: Q9JHW2
Protein name: Omega-amidase NIT2

Text-mined or predicted regulation:
- Transcription factors without a cited paper, each regulates transcription of Nit2: Cebpa, E2f4, Ets1, Foxp1, Hnf4a, Mitf, Stat1, Tfap2c [PAZAR, DoRothEA confidence D]